Organism: Pseudozyma hubeiensis SY62. Proteins placed by automatic annotation (unreviewed entries).

Member: phosphatidylethanolamine N-methyltransferase (EC 2.1.1.17). Genes: PHSY_005172 (R9P889)
  a 1,2-diacyl-sn-glycero-3-phosphoethanolamine + S-adenosyl-L-methionine = a 1,2-diacyl-sn-glycero-3-phospho-N-methylethanolamine + S-adenosyl-L-homocysteine + H(+) [RHEA:11164]
Member: phosphatidyl-N-methylethanolamine N-methyltransferase (EC 2.1.1.71). Genes: PHSY_002257 (R9P0N9)
  a 1,2-diacyl-sn-glycero-3-phospho-N-methylethanolamine + S-adenosyl-L-methionine = a 1,2-diacyl-sn-glycero-3-phospho-N,N-dimethylethanolamine + S-adenosyl-L-homocysteine + H(+) [RHEA:32735]
  a 1,2-diacyl-sn-glycero-3-phospho-N,N-dimethylethanolamine + S-adenosyl-L-methionine = a 1,2-diacyl-sn-glycero-3-phosphocholine + S-adenosyl-L-homocysteine + H(+) [RHEA:32739]

Pathway: phosphatidylcholine biosynthesis (phospholipid metabolism) in Pseudozyma hubeiensis SY62.
